1,6-anhydro-N-acetylmuramate degradation in Bordetella trematum

Class: Amino-sugar metabolism. Proteins placed by automatic annotation (unreviewed entries).

Member: anhydro-N-acetylmuramic acid kinase (EC 2.7.1.170). Genes: anmK (SAMEA3906487_00697, A0A157SA85)
  1,6-anhydro-N-acetyl-beta-muramate + ATP + H2O = N-acetyl-D-muramate 6-phosphate + ADP + H(+) [RHEA:24952]
